Organism: Pontimicrobium aquaticum. Proteins placed by automatic annotation (unreviewed entries).

Sub-pathway: lipid IV(A) from (3R)-3-hydroxytetradecanoyl-[acyl-carrier-protein] and UDP-N-acetyl-alpha-D-glucosamine
Step 2 of 6: UDP-3-O-acyl-N-acetylglucosamine deacetylase (EC 3.5.1.108); 3-hydroxyacyl-[acyl-carrier-protein] dehydratase (EC 4.2.1.59). Genes: lpxC (E5167_13050, A0A4U0ESV9)
  a UDP-3-O-[(3R)-3-hydroxyacyl]-N-acetyl-alpha-D-glucosamine + H2O = a UDP-3-O-[(3R)-3-hydroxyacyl]-alpha-D-glucosamine + acetate [RHEA:67816]
  a (3R)-hydroxyacyl-[ACP] = a (2E)-enoyl-[ACP] + H2O [RHEA:13097]
Step 6 of 6: tetraacyldisaccharide 4'-kinase (EC 2.7.1.130). Genes: lpxK (E5167_05040, A0A4U0EZ35)
  a lipid A disaccharide + ATP = a lipid IVA + ADP + H(+) [RHEA:67840]

Pathway: lipid IV(A) biosynthesis (glycolipid biosynthesis) in Pontimicrobium aquaticum.
